L-tryptophan biosynthesis

Organism: Dioscorea rotundata
Source: DrotundataCyc enzyme list, placed on PMN pathways by enzyme name (computationally predicted pathway/genome database)

Identifier: TRPSYN-PWY
Pathway class: L-tryptophan Biosynthesis
Linked pathways: L-serine -> L-serine biosynthesis I; L-glutamine -> L-glutamine biosynthesis I; 5-phospho-α-D-ribose 1-diphosphate -> PRPP biosynthesis
Evidence in the reference record: experimental

Summary (from the reference record of this pathway):
Tryptophan is an essential amino acid. It is synthesized by plants and microbes. The tryptophan biosynthesis pathway in plants is essentially the same as it occurs in microbes[PMID 7640526]. The primary role of the pathway in microbes is to supply tryptophan for protein biosynthesis. In contrast, plants also use the pathway to provide precursors for the synthesis of plant hormone auxin and plant secondary metabolites including glucosinolates and alkaloids. Like its counterpart in microbes, the plant enzyme, anthranilate synthase, catalyzing the first step of the pathway is feed-back regulated by the end product tryptophan[PMID 7972519]. Interestingly, naturally occurring feedback-insensitive anthranilate synthase has been reported in a few plants[PMID 9625706, 16989878]. Expression of the Arabidopsis anthranilate synthase genes is induced by wounding and pathogen infection[PMID 8400875]. The pathway occurs in the chloroplast[PMID 7890741].

Reactions in order:
1. chorismate + L-glutamine => H+ + anthranilate + L-glutamate + pyruvate (EC 4.1.3.27; ANTHRANSYN-RXN)
   enzyme: anthranilate synthase, encoded by DRNTG_11646, DRNTG_26304
2. anthranilate + 5-phospho-α-D-ribose 1-diphosphate => N-(5-phosphoribosyl)-anthranilate + diphosphate (EC 2.4.2.18; PRTRANS-RXN)
   enzyme: anthranilate phosphoribosyl transferase, encoded by DRNTG_09346, DRNTG_04163
3. N-(5-phosphoribosyl)-anthranilate => 1-(2-carboxyphenylamino)-1-deoxy-D-ribulose 5-phosphate (EC 5.3.1.24; PRAISOM-RXN)
   enzyme: phosphoribosylanthranilate isomerase, encoded by DRNTG_11517
4. H+ + 1-(2-carboxyphenylamino)-1-deoxy-D-ribulose 5-phosphate => (1S,2R)-1-C-(indol-3-yl)glycerol 3-phosphate + CO2 + H2O (EC 4.1.1.48; IGPSYN-RXN)
   enzyme: indole-3-glycerol phosphate synthase, encoded by DRNTG_24818, DRNTG_24819, DRNTG_07742
5. (1S,2R)-1-C-(indol-3-yl)glycerol 3-phosphate => indole + D-glyceraldehyde 3-phosphate (EC 4.1.2.8; RXN0-2381)
   enzyme: indoleglycerol phosphate aldolase, encoded by DRNTG_13626, DRNTG_02503
6. L-serine + indole => L-tryptophan + H2O (EC 4.2.1.122; RXN0-2382)
   enzyme: tryptophan synthase, encoded by DRNTG_33710, DRNTG_13626, DRNTG_15640, DRNTG_02503, DRNTG_07222

Genes (13): DRNTG_11646, DRNTG_26304, DRNTG_09346, DRNTG_04163, DRNTG_11517, DRNTG_24818, DRNTG_24819, DRNTG_07742, DRNTG_13626, DRNTG_02503, DRNTG_33710, DRNTG_15640, DRNTG_07222
